Organism: Fasciola hepatica. Proteins placed by automatic annotation (unreviewed entries).

Sub-pathway: isocitrate from oxaloacetate
Step 1 of 2: citrate synthase (unknown stereospecificity) (EC 2.3.3.16); citrate (Si)-synthase (EC 2.3.3.1). Genes: M4QLE7, D915_001822 (A0A4E0RWK6)
  oxaloacetate + acetyl-CoA + H2O = citrate + CoA + H(+) [RHEA:16845]
Step 2 of 2: aconitate hydratase (EC 4.2.1.3). Genes: D915_007479 (A0A4E0R6J8)
  citrate = D-threo-isocitrate [RHEA:10336]

Sub-pathway: succinate from succinyl-CoA (ligase route)
Step 1 of 1: succinate--CoA ligase (ADP-forming) (EC 6.2.1.5). Genes: D915_006110 (A0A4E0R7A1)
  succinate + ATP + CoA = succinyl-CoA + ADP + phosphate [RHEA:17661]

Sub-pathway: fumarate from succinate (eukaryal route)
Step 1 of 1: succinate dehydrogenase (EC 1.3.5.1). Genes: D915_006977 (A0A4E0R6D1), D915_006584 (A0A4E0RX47)
  a quinone + succinate = fumarate + a quinol [RHEA:40523]

Not placed at a step:
Other members. Genes: D915_006499 (A0A4E0R4W2), D915_008240 (A0A4E0R6C8)

Pathway: tricarboxylic acid cycle (carbohydrate metabolism) in Fasciola hepatica.
